Organism: endosymbiont of Riftia pachyptila (vent Ph05). Proteins placed by automatic annotation (unreviewed entries).

Sub-pathway: (S)-tetrahydrodipicolinate from L-aspartate
Step 3 of 4: 4-hydroxy-tetrahydrodipicolinate synthase (EC 4.3.3.7). Genes: dapA (Rifp1Sym_ay00010, G2DC55)
  L-aspartate 4-semialdehyde + pyruvate = (2S,4S)-4-hydroxy-2,3,4,5-tetrahydrodipicolinate + H2O + H(+) [RHEA:34171]
Step 4 of 4: 4-hydroxy-tetrahydrodipicolinate reductase (EC 1.17.1.8). Genes: dapB (Rifp1Sym_da00080, G2DFY5)
  (S)-2,3,4,5-tetrahydrodipicolinate + NAD(+) + H2O = (2S,4S)-4-hydroxy-2,3,4,5-tetrahydrodipicolinate + NADH + H(+) [RHEA:35323]
  (S)-2,3,4,5-tetrahydrodipicolinate + NADP(+) + H2O = (2S,4S)-4-hydroxy-2,3,4,5-tetrahydrodipicolinate + NADPH + H(+) [RHEA:35331]

Sub-pathway: LL-2,6-diaminopimelate from (S)-tetrahydrodipicolinate (succinylase route)
Step 1 of 3: 2,3,4,5-tetrahydropyridine-2,6-dicarboxylate N-succinyltransferase (EC 2.3.1.117). Genes: dapD (Rifp1Sym_ch00210, G2DEX9)
  (S)-2,3,4,5-tetrahydrodipicolinate + succinyl-CoA + H2O = (S)-2-succinylamino-6-oxoheptanedioate + CoA [RHEA:17325]
Step 3 of 3: succinyl-diaminopimelate desuccinylase (EC 3.5.1.18). Genes: dapE (Rifp1Sym_ch00230, G2DEY1)
  N-succinyl-(2S,6S)-2,6-diaminopimelate + H2O = (2S,6S)-2,6-diaminopimelate + succinate [RHEA:22608]

Sub-pathway: DL-2,6-diaminopimelate from LL-2,6-diaminopimelate
Step 1 of 1: diaminopimelate epimerase (EC 5.1.1.7). Genes: dapF (Rifp1Sym_dl00050, G2DGE2)
  (2S,6S)-2,6-diaminopimelate = meso-2,6-diaminopimelate [RHEA:15393]

Sub-pathway: L-lysine from DL-2,6-diaminopimelate
Step 1 of 1: diaminopimelate decarboxylase (EC 4.1.1.20). Genes: lysA (Rifp1Sym_dl00080, G2DGE5)
  meso-2,6-diaminopimelate + H(+) = L-lysine + CO2 [RHEA:15101]

Pathway: L-lysine biosynthesis via DAP pathway (amino-acid biosynthesis) in endosymbiont of Riftia pachyptila (vent Ph05).
